Amino acid catabolism

Organism: Coffea canephora
Source: Plant Reactome R-CCN-5655124; GO: amino acid catabolic process (GO:0009063)

Inferred computationally, by protein orthology, from the curated rice pathway; names of forms and residue numbers follow that pathway's proteins.

Part of: Amino acid metabolism
Contains the pathways:
- Asparagine degradation I
- Glutamate degradation
- Lysine degradation I
- Lysine degradation II
- Phenylalanine degradation III
- Threonine degradation
- tyrosine degradation I
- Proline degradation
- Valine degradation
- Cysteine degradation

Genes (sub-pathways included) (51): GSCOC_T00000778001, GSCOC_T00003255001, GSCOC_T00003766001, GSCOC_T00003882001, GSCOC_T00003883001, GSCOC_T00003885001, GSCOC_T00012410001, GSCOC_T00013300001, GSCOC_T00014693001, GSCOC_T00014694001, GSCOC_T00015892001, GSCOC_T00016296001, GSCOC_T00016754001, GSCOC_T00016755001, GSCOC_T00017016001, GSCOC_T00017883001, GSCOC_T00018223001, GSCOC_T00018723001, GSCOC_T00019158001, GSCOC_T00019307001, GSCOC_T00020376001, GSCOC_T00020460001, GSCOC_T00020462001, GSCOC_T00021280001, GSCOC_T00021307001, GSCOC_T00021437001, GSCOC_T00022686001, GSCOC_T00022788001, GSCOC_T00024271001, GSCOC_T00025288001, GSCOC_T00025773001, GSCOC_T00026061001, GSCOC_T00026062001, GSCOC_T00027967001, GSCOC_T00029734001, GSCOC_T00029823001, GSCOC_T00030562001, GSCOC_T00034476001, GSCOC_T00034879001, GSCOC_T00035319001, GSCOC_T00035360001, GSCOC_T00036460001, GSCOC_T00036687001, GSCOC_T00036688001, GSCOC_T00036815001, GSCOC_T00038544001, GSCOC_T00038577001, GSCOC_T00039748001, GSCOC_T00040109001, GSCOC_T00041277001, GSCOC_T00042783001